# RNA biosynthesis > RNA polymerase II-dependent transcription > transcription elongation > regulatory protein (MINIYO)

Organism: Durio zibethinus
Source: MapMan bin assignment (PLAZA 5.0)

Genes assigned to this bin (1):
- Duzib132G0529

Identifier: 15.3.5.5
Parent bin: RNA biosynthesis > RNA polymerase II-dependent transcription > transcription elongation
